Glycine biosynthesis in Haloarcula japonica DSM 6131

Class: Amino-acid biosynthesis. Proteins placed by automatic annotation (unreviewed entries).

Sub-pathway: glycine from L-serine
Step 1 of 1: glycine hydroxymethyltransferase (EC 2.1.2.1). Genes: glyA (C444_10074, M0L9H1)
  (6R)-5,10-methylene-5,6,7,8-tetrahydrofolate + glycine + H2O = (6S)-5,6,7,8-tetrahydrofolate + L-serine [RHEA:15481]
